Gut microbiome atlas model msp_0480: Peptidoglycan biosynthesis
Organism: unclassified Lachnospiraceae (metagenomic species pangenome msp_0480)
8 reactions.
The model file names no subsystems; reactions are grouped by the subsystem or pathway that their identifiers have in BiGG, VMH, KEGG or MetaCyc, so a group may be only a fragment of its pathway.

1. Undecaprenyl-diphospho-N-acetylmuramoyl-(N-acetylglucosamine)-, EC 6.3.1.2
   ATP + NH3 + Undecaprenyl-diphospho-N-acetylmuramoyl-(N-acetylglucosamine)-L-alanyl-gamma-D-glutamyl-L-lysyl-D-alanyl-D-alanine → ADP + Phosphate + H+ + Undecaprenyl-diphospho-N-acetylmuramoyl-(N-acetylglucosamine)-L-alanyl-D-isoglutaminyl-L-lysyl-D-alanyl-D-alanine  (cytosol)

2. glycyl-tRNA:undecaprenyl-diphospho-N-acetylmuramoyl-(N-acetylglucosamine)-L-alanyl-D-isoglutaminyl-L-lysyl-D-alanyl-D-alanine N6-glycyltransferase, EC 2.3.2.-
   Undecaprenyl-diphospho-N-acetylmuramoyl-(N-acetylglucosamine)-L-alanyl-D-isoglutaminyl-L-lysyl-D-alanyl-D-alanine + Glycyl-tRNA(Gly) ⇌ tRNA(Gly) + Und-PP-MurNAc-(GlcNAc)-L-Ala-D-isoglutaminyl-L-Lys-(Gly)-D-Ala-D-Ala  (cytosol)

3. glycyl-tRNA:undecaprenyl-diphospho-N-acetylmuramoyl-(N-acetylglucosamine)-L-alanyl-D-isoglutaminyl-L-lysyl-(glycyl)-D-alanyl-D-alanine glycyltransferase, EC 2.3.2.-
   2 Glycyl-tRNA(Gly) + Und-PP-MurNAc-(GlcNAc)-L-Ala-D-isoglutaminyl-L-Lys-(Gly)-D-Ala-D-Ala ⇌ 2 tRNA(Gly) + Und-PP-MurNAc-(GlcNAc)-L-Ala-D-isoglutaminyl-L-Lys-(Gly)3-D-Ala-D-Ala  (cytosol)

4. Undecaprenyl-diphosphate phosphohydrolase, EC 3.6.1.27
   H2O + Bactoprenyl diphosphate → Phosphate + H+ + Undecaprenylphosphate  (cytosol)

5. UDPMurAc(oyl-L-Ala-D-gamma-Glu-L-Lys-D-Ala-D-Ala):undecaprenyl-, EC 2.7.8.13
   Undecaprenylphosphate + UDPMurAc(oyl-L-Ala-D-gamma-Glu-L-Lys-D-Ala-D-Ala) ⇌ UMP + MurAc(oyl-L-Ala-D-gamma-Glu-L-Lys-D-Ala-D-Ala)-diphospho- undecaprenol  (cytosol)

6. UDPMurAc(oyl-L-Ala-D-gamma-Glu-L-Lys-D-Ala-D-Ala):undecaprenyl-, EC 2.7.8.13
   Undecaprenylphosphate + UDP-N-acetylmuramoyl-L-alanyl-D-glutamyl-6-carboxy-L-lysyl-D-alanyl- D-alanine ⇌ UMP + Undecaprenyl-diphospho-N-acetylmuramoyl-L-alanyl-D-glutamyl-meso-2-6-diaminopimeloyl-D-alanyl-D-alanine  (cytosol)

7. UDP-N-acetylglucosamine-N-acetylmuramyl-(pentapeptide)pyrophosphoryl-undecaprenol N-acetylglucosamine transferase, EC 2.4.1.227
   UDP-N-acetylglucosamine + Undecaprenyl-diphospho-N-acetylmuramoyl-L-alanyl-D-glutamyl-meso-2-6-diaminopimeloyl-D-alanyl-D-alanine ⇌ UDP + Undecaprenyl-diphospho-N-acetylmuramoyl--N-acetylglucosamine-L-ala-D-glu-meso-2-6-diaminopimeloyl-D-ala-D-ala  (cytosol)

8. L-alanyl-tRNA:undecaprenyl-diphospho-N-acetylmuramoyl-(N-acetylglucosamine)-L-alanyl-gamma-D-glutamyl-L-lysyl-(L-alanyl)-D-alanyl-D-alanine alanyltransferase, EC 2.3.2.-
   L-Alanyl-tRNA + Undecaprenyl-diphospho-N-acetylmuramoyl-(N-acetylglucosamine)-L-alanyl-gamma-D-glutamyl-L-lysyl-(L-alanyl)-D-alanyl-D-alanine ⇌ tRNA(Ala) + Undecaprenyl-diphospho-N-acetylmuramoyl-(N-acetylglucosamine)-L-alanyl-gamma-D-glutamyl-L-lysyl-(L-alanyl-L-alanyl)-D-alanyl-D-alanine  (cytosol)